Reactions with no subsystem in Desulfobulbus mediterraneus DSM 13871
Subsystem of EMBL GEMs Desulfobulbus mediterraneus DSM 13871, a genome-scale metabolic model of Desulfobulbus mediterraneus DSM 13871. It holds 16 reactions and 14 genes.

1. Alcohol dehydrogenase (propanol), EC 1.1.1.202
   NAD+ + 1-Propanol <=> H+ + NADH + Propanal  (cytosol)
   Genes: WP_028584568.1 or WP_028584571.1

2. Alcohol dehydrogenase (butanol) NADP depnedent, EC 1.1.1, 1.1.1.-, 1.1.1.1
   NADP+ + Butanol => Butanal + H+ + NADPH  (cytosol)
   Genes: WP_028585578.1

3. 4 carboxymuconolactone decarboxylase, EC 4.1.1.44
   4-Carboxymuconolactone => CO2 + H+ + 5-Oxo-4,5-dihydrofuran-2-acetate  (cytosol)

4. Cystathionine b synthase
   L-Homocysteine + L-Serine => H2O + L Cystathionine  (cytosol)

5. Cystathionine g lyase
   H2O + L Cystathionine => 2-Oxobutanoate + L-Cysteine + Ammonium  (cytosol)
   Genes: WP_028584498.1

6. SCYSSL
   2 Reduced glutathione + S-Sulfo-L-cysteine <=> L-Cysteine + Oxidized glutathione + H+ + Sulfite  (cytosol)

7. Biomass reaction
   0.000215957 10-Formyltetrahydrofolate + 0.497466 L-Alanine + 0.000215957 S-Adenosyl-L-methionine + 0.286451 L-Arginine + 0.233442 L-Asparagine + 0.233442 L-Aspartate + 52.4155 ATP + 0.00504062 Calcium + 0.00504062 Chloride + 0.000557809 CoA + 9.68419e-05 Co2+ + 0.129292 CTP + 0.000686609 Cu2+ + 0.0886878 L-Cysteine + 0.0253397 DATP + 0.0261638 DCTP + 0.0261638 DGTP + 0.0253397 DTTP + 0.000215957 FAD + 0.00650293 Fe2+ + 0.00756142 Fe3+ + 0.254849 L-Glutamine + 0.254849 L-Glutamate + 0.59329 Glycine + 0.208303 GTP + 47.0666 H2O + 0.0917461 L-Histidine + 0.281354 L-Isoleucine + 0.189029 Potassium + 0.436303 L-Leucine + 0.332324 L-Lysine + 0.148832 L-Methionine + 0.00840103 Magnesium + 0.000215957 5,10-Methylenetetrahydrofolate + 0.000669178 Mn2+ + 9.68419e-05 Menaquinol 8 + 0.00177318 NAD+ + 0.000432883 NADP+ + 0.179414 L-Phenylalanine + 0.214074 L-Proline + 0.000215957 Pyridoxal 5'-phosphate + 0.000215957 Riboflavin + 0.208977 L-Serine + 0.004201 Sulfate + 0.000215957 5,6,7,8-Tetrahydrofolate + 0.000215957 Thiamine diphosphate + 0.245675 L-Threonine + 0.0550478 L-Tryptophan + 0.133541 L-Tyrosine + 0.0968419 Undecaprenyl-diphospho-N-acetylmuramoyl-(N-acetylglucosamine)-L-ala-D-glu-meso-2,6-diaminopimeloyl-D-ala-D-ala + 0.139553 UTP + 0.409798 L-Valine + 0.000330231 Zinc => 52.2462 ADP + 52.2462 H+ + 52.242 Phosphate + 0.749462 Diphosphate  (cytosol)

8. 3 hydroxyacyl CoA dehydratase  3 hydroxydodecanoyl CoA
   (S)-3-Hydroxydodecanoyl-CoA <=> H2O + Trans Dodec 2 enoyl CoA  (cytosol)
   Genes: WP_084456411.1

9. 3 hydroxyacyl CoA dehydrogenase  acetoacetyl CoA
   Acetoacetyl-CoA + H+ + NADH <=> NAD+ + S 3 Hydroxybutyryl CoA  (cytosol)
   Genes: WP_028584038.1

10. 3 hydroxyacyl CoA dehydratase  3 hydroxybutanoyl CoA
   S 3 Hydroxybutyryl CoA <=> Crotonoyl-CoA + H2O  (cytosol)
   Genes: WP_084456411.1

11. IMP cyclohydrolase, EC 3.5.4.10
   5-Formamido-1-(5-phospho-D-ribosyl)imidazole-4-carboxamide => H2O + IMP  (cytosol)
   Genes: WP_028583075.1

12. Acetohydroxy acid isomeroreductase, EC 1.1.1.86
   (S)-2-Acetolactate + H+ + NADPH => (R)-2,3-Dihydroxy-3-methylbutanoate + NADP+  (cytosol)
   Genes: WP_028585882.1

13. Methylmalonate semialdehyde dehydrogenase
   CoA + NAD+ + 2R 2 Methyl 3 oxopropanoate => CO2 + NADH + Propanoyl-CoA  (cytosol)
   Genes: WP_035246445.1

14. Phosphoglycerate mutase, EC 5.4.2.12
   3-Phospho-D-glycerate <=> D-Glycerate 2-phosphate  (cytosol)
   Genes: WP_028583449.1

15. Oxygen Independent coproporphyrinogen-III oxidase
   2 S-Adenosyl-L-methionine + Coproporphyrinogen III + 2 NADPH + 2 Ferredoxin (oxidized form 4:2) => 2 CO2 + 2 5'-Deoxyadenosine + 2 H+ + 2 L-Methionine + 2 NADP+ + Protoporphyrinogen IX + 2 Ferredoxin (reduced form 4:2)  (cytosol)
   Genes: WP_051305466.1

16. Nitrogenase
   16 ATP + 16 H2O + 4 Ferredoxin (reduced form 4:2) + Nitrogen => 16 ADP + 6 H+ + H2 + 2 Ammonium + 16 Phosphate + 4 Ferredoxin (oxidized form 4:2)  (cytosol)
   Genes: WP_028585309.1 and WP_028585310.1 and WP_028585313.1

Genes: WP_028584568.1, WP_028584571.1, WP_028585578.1, WP_051305466.1, WP_028584498.1, WP_084456411.1, WP_028584038.1, WP_028583075.1, WP_028585882.1, WP_035246445.1, WP_028585309.1, WP_028585310.1, WP_028585313.1, WP_028583449.1